CRISPR-Cas system in Maioricimonas rarisocia Mal4

Genome GCF_007747795.1 (Planctomycetota); 8 of 46 orthologous groups present.

- Cas3, CRISPR-Cas type I system-associated endonuclease/helicase Cas3 (COG1203): Mal4_RS19345 (WP_197443612.1, 855 aa)
- Cas2, CRISPR/Cas system-associated endoribonuclease Cas2 (COG1343): Mal4_RS19320 (WP_145370801.1, 97 aa)
- Cas4, CRISPR/Cas system-associated exonuclease Cas4, RecB family (COG1468): Mal4_RS19325 (WP_197443611.1, 608 aa)
- Cas1, CRISPR-Cas system-associated integrase Cas1 (COG1518): Mal4_RS19325 (WP_197443611.1, 608 aa)
- Cas9, CRISPR-Cas system type-II protein Cas9 (COG3513): Mal4_RS28415 (WP_145372982.1, 173 aa)
- Cas8g1, CRISPR-Cas system type I-G effector complex large subunit Cas8g1 (COG5944): Mal4_RS19340 (WP_145370804.1, 728 aa)
- Csb1gr7, CRISPR-Cas system type I-G effector complex subunit Csb1, RAMP superfamily Cas7 group (COG5945): Mal4_RS19335 (WP_145370803.1, 320 aa)
- Csb5gr5, CRISPR-Cas system type I-G effector complex subunit Csb5, RAMP superfamily Cas5 group (COG5946): Mal4_RS19330 (WP_145370802.1, 548 aa)
Not found in this genome: Csm5 (COG1332), Cmr4 (COG1336), Csm3 (COG1337), Cas10 (COG1353), Cmr1 (COG1367), Csm2 (COG1421), Csx1 (COG1517), Csm4 (COG1567), Cas6 (COG1583), Cmr6 (COG1604), Cas5 (COG1688), Cmr3 (COG1769), Cas7 (COG1857), Cas3 (COG2254), Cmr5 (COG3337), Csa3 (COG3415), Cas7 (COG3649), Csm6 (COG4006), Cas4 (COG4343), Cas6a (COG5551), Cas10d (COG5930), Cas12a (COG5931), Cas3f (COG5932), Cas5f (COG5933), Cas6e (COG5934), Cas6f (COG5935), Cas7f (COG5936), Cas8a4 (COG5937), Cas8b1 (COG5938), Cas8b2 (COG5939), Cas8b3 (COG5940), Cas8c (COG5941), Cas8e (COG5942), Cas8f (COG5943), Csc1gr5 (COG5947), Csc2gr7 (COG5948), Cse2gr11 (COG5949), Csx10gr5 (COG5950)
